One subsystem of EMBL GEMs Cylindrospermopsis raciborskii CS 505 CS505, a genome-scale metabolic model of Cylindrospermopsis raciborskii CS 505 CS505: 37 reactions and 1 gene.
The model file names no subsystems; reactions are grouped by the subsystem or pathway that their identifiers have in BiGG, VMH, KEGG or MetaCyc, so a group may be only a fragment of its pathway.

reaction | equation | compartment | EC | gene rule | PMID
LalaDgluMdap (tripeptide) transport via diffusion (extracellular to periplasm) | L-alanine-D-glutamate-meso-2,6-diaminoheptanedioate [extracellular space] <=> L-alanine-D-glutamate-meso-2,6-diaminoheptanedioate [periplasm] | several | - | - | -
L-alanine transport via diffusion (extracellular to periplasm) | L-Alanine [extracellular space] <=> L-Alanine [periplasm] | several | - | - | -
GlcNAc-anhMurNAc transport via diffusion (extracellular to periplasm) | N-Acetyl-D-glucosamine(anhydrous)N-Acetylmuramic acid [extracellular space] <=> N-Acetyl-D-glucosamine(anhydrous)N-Acetylmuramic acid [periplasm] | several | - | - | -
L-arginine transport via diffusion (extracellular to periplasm) | L-Arginine [extracellular space] <=> L-Arginine [periplasm] | several | - | - | -
L-asparagine transport via diffusion (extracellular to periplasm) | L-Asparagine [extracellular space] <=> L-Asparagine [periplasm] | several | - | - | -
Butanesulfonate transport via diffusion (extracellular to periplasm) | Butanesulfonate [extracellular space] <=> Butanesulfonate [periplasm] | several | - | - | -
Chloride (Cl-1) transport via diffusion (extracellular to periplasm) | Chloride [extracellular space] <=> Chloride [periplasm] | several | - | - | -
Cobalt (Co+2) transport via diffusion (extracellular to periplasm) | Co2+ [extracellular space] <=> Co2+ [periplasm] | several | - | - | -
Copper (Cu+2) transport via diffusion (extracellular to periplasm) | Cu2+ [extracellular space] <=> Cu2+ [periplasm] | several | - | - | -
D-arabinose transport via diffusion (extracellular to periplasm) | D Arabinose [extracellular space] <=> D Arabinose [periplasm] | several | - | WP_006277705.1 | -
Ethanesulfonate transport via diffusion (extracellular to periplasm) | Ethanesulfonate [extracellular space] <=> Ethanesulfonate [periplasm] | several | - | - | -
Formaldehyde transport via diffusion (extracellular to periplasm) | Formaldehyde [extracellular space] <=> Formaldehyde [periplasm] | several | - | - | -
Iron (II) transport via diffusion (extracellular to periplasm) | Fe2+ [extracellular space] <=> Fe2+ [periplasm] | several | - | - | -
D-glucose 1-phosphate transport via diffusion | D-Glucose 1-phosphate [extracellular space] <=> D-Glucose 1-phosphate [periplasm] | several | - | - | -
Glycerophoglycerol transport via diffusion (extracellular to periplasm) | Glycerophosphoglycerol [extracellular space] <=> Glycerophosphoglycerol [periplasm] | several | - | - | -
D-galactose 1-phosphate transport via diffusion (extracellular to periplasm) | Alpha-D-Galactose 1-phosphate [extracellular space] <=> Alpha-D-Galactose 1-phosphate [periplasm] | several | - | - | -
D-glucuronat transport via diffusion (extracellular to periplasm) | D-Glucuronate [extracellular space] <=> D-Glucuronate [periplasm] | several | - | - | -
L-glutamine transport via diffusion (extracellular to periplasm) | L-Glutamine [extracellular space] <=> L-Glutamine [periplasm] | several | - | - | -
Glycine transport via diffusion (extracellular to periplasm) | Glycine [extracellular space] <=> Glycine [periplasm] | several | - | - | -
H2O transport via diffusion (extracellular to periplasm) | H2O [extracellular space] <=> H2O [periplasm] | several | - | none (spontaneous) | -
L-histidine transport via diffusion (extracellular to periplasm) | L-Histidine [extracellular space] <=> L-Histidine [periplasm] | several | - | - | -
Isethionate transport via diffusion (extracellular to periplasm) | Isethionic acid [extracellular space] <=> Isethionic acid [periplasm] | several | - | - | -
L-leucine transport via diffusion (extracellular to periplasm) | L-Leucine [extracellular space] <=> L-Leucine [periplasm] | several | - | - | -
Magnesium (Mg+2) transport via diffusion (extracellular to periplasm) | Magnesium [extracellular space] <=> Magnesium [periplasm] | several | - | - | -
Methanesulfonate transport via diffusion (extracellular to periplasm) | Methanesulfonate [extracellular space] <=> Methanesulfonate [periplasm] | several | - | - | -
Ammonia transport via diffusion (extracellular to periplasm) | Ammonium [extracellular space] <=> Ammonium [periplasm] | several | - | none (spontaneous) | -
Nitrate transport via diffusion (extracellular to periplasm) | Nitrate [extracellular space] <=> Nitrate [periplasm] | several | - | - | -
L-proline transport via diffusion (extracellular to periplasm) | L-Proline [extracellular space] <=> L-Proline [periplasm] | several | - | - | -
Putrescine transport via diffusion (extracellular to periplasm) | Putrescine [extracellular space] <=> Putrescine [periplasm] | several | - | - | -
Raffinose transport transport via diffusion extracellular to periplasm | Raffinose [extracellular space] <=> Raffinose [periplasm] | several | - | WP_006277705.1 | -
L-serine transport via diffusion (extracellular to periplasm) | L-Serine [extracellular space] <=> L-Serine [periplasm] | several | - | - | -
Sulfate transport via diffusion (extracellular to periplasm) | Sulfate [extracellular space] <=> Sulfate [periplasm] | several | - | - | -
Sulfoaceate transport via diffusion (extracellular to periplasm) | Sulfoacetate [extracellular space] <=> Sulfoacetate [periplasm] | several | - | - | -
Taurine transport via diffusion (extracellular to periplasm) | Taurine [extracellular space] <=> Taurine [periplasm] | several | - | - | -
L-tyrosine transport via diffusion (extracellular to periplasm) | L-Tyrosine [extracellular space] <=> L-Tyrosine [periplasm] | several | - | - | -
Urea transport via diffusion (extracellular to periplasm) | Urea [extracellular space] <=> Urea [periplasm] | several | - | - | -
L-valine transport via diffusion (extracellular to periplasm) | L-Valine [extracellular space] <=> L-Valine [periplasm] | several | - | - | -

Subsystem: Transport, Outer Membrane Porin